3,4-dihydroxybenzoate biosynthesis in Rhinocladiella mackenziei CBS 650.93

Class: Aromatic compound metabolism. Proteins placed by automatic annotation (unreviewed entries).

Sub-pathway: 3,4-dihydroxybenzoate from 3-dehydroquinate
Step 1 of 2: 3-dehydroquinate dehydratase (EC 4.2.1.10). Genes: qutE (Z518_08031, A0A0D2FJI1)
  3-dehydroquinate = 3-dehydroshikimate + H2O [RHEA:21096]
